MapMan bin: Carbohydrate metabolism > starch metabolism > degradation > dephosphorylation > alpha-amylase-binding scaffold protein (LSF1)
Species: Zea mays
Database: MapMan bin assignment (PLAZA 5.0)
Identifier: 3.2.3.2.3
Parent bin: Carbohydrate metabolism > starch metabolism > degradation > dephosphorylation

Genes assigned to this bin (1):
- Zm00001eb042540
